AGORA2 Neisseria sicca VK64: Alanine and aspartate metabolism
Organism: Neisseria sicca VK64
7 reactions and 6 genes.
Reactions are grouped by the subsystem they have in other AGORA2 strains.

reaction | equation | compartment | EC | gene rule | PMID
Alanine Racemase | L-alanine <-> D-alanine | cytoplasm | 5.1.1.1 | HMPREF1051_RS10025 | -
D-alanine--D-alanine ligase (EC 6.3.2.4) | 2 D-alanine + ATP -> ADP + D-Alanyl-D-alanine + proton + hydrogenphosphate | cytoplasm | 6.3.2.4 | - | -
D-Amino acid dehydrogenase | D-alanine + Flavin adenine dinucleotide oxidized + Water -> Flavin adenine dinucleotide reduced + Ammonium + Pyruvate | cytoplasm | 1.4.99.1 | HMPREF1051_RS10160 | -
Argininosuccinate Synthase | L-aspartate + ATP + L-citrulline -> AMP + N(omega)-(L-Arginino)succinate + proton + Diphosphate | cytoplasm | 6.3.4.5 | HMPREF1051_RS04690 | -
Argininosuccinate Lyase | N(omega)-(L-Arginino)succinate <-> L-arginine + Fumarate | cytoplasm | 4.3.2.1 | HMPREF1051_RS00665 | -
L-aspartase | L-aspartate -> Fumarate + Ammonium | cytoplasm | 4.3.1.1 | HMPREF1051_RS05515 | -
Aspartate Transaminase | 2-Oxoglutarate + L-aspartate <-> L-glutamate + Oxaloacetate | cytoplasm | 2.6.1.1 | HMPREF1051_RS06050 | -

Genes: HMPREF1051_RS10025, HMPREF1051_RS00665, HMPREF1051_RS04690, HMPREF1051_RS05515, HMPREF1051_RS06050, HMPREF1051_RS10160